A KEGG organism pathway
Organism: Ignatzschineria larvae (Prokaryotes > Bacteria > other Gammaproteobacteria > Ignatzschineria)
Genes are placed on KEGG's reference pathway by orthology. The organism may not use every step.
Only part of this genome's gene assignments is listed here.

## Genes
- petA (WMO13_06320): ubiquinol-cytochrome c reductase iron-sulfur subunit [K00411; EC 7.1.1.8]

This pathway is Efferocytosis - Ignatzschineria larvae.
KEGG pathway ilv04148
Class: Cellular Processes > Transport and catabolism
